MapMan bin: Protein translocation > nucleus > nucleocytoplasmic transport > nuclear pore complex (NPC) > outer ring > scaffold nucleoporin (RAE1)
Species: Amborella trichopoda
Database: MapMan bin assignment (PLAZA 5.0)
Identifier: 23.5.1.1.1.9
Parent bin: Protein translocation > nucleus > nucleocytoplasmic transport > nuclear pore complex (NPC) > outer ring

Genes assigned to this bin (2):
- ATR0564G171
- ATR0763G056
